Plekhf2
Organism: Rattus norvegicus (translated from human by orthology)
Evidence: text mining, prediction, high-throughput screens or automatic expansion of pathway diagrams; not curated as such by hand
Identifier: A0A8I6A0M3

Text-mined or predicted regulation:
1. Transcription factors without a cited paper, each regulates transcription of Plekhf2: A0A8I5ZMQ8, E2f4, Egr1, Esr1, Foxa1, Gata3, Hnf4a, Mitf, Tal1, Tfap2c [PAZAR, DoRothEA confidence D]; A6HIJ2, Bcl6 [ReMap, DoRothEA confidence D]